L-methionine biosynthesis via de novo pathway in Veillonella tobetsuensis

Class: Amino-acid biosynthesis. Proteins placed by automatic annotation (unreviewed entries).

Sub-pathway: L-homoserine from L-aspartate
Step 1 of 3: aspartate kinase (EC 2.7.2.4). Genes: PAGU1579_15800 (A0A480B8P2)
  L-aspartate + ATP = 4-phospho-L-aspartate + ADP [RHEA:23776]
Step 2 of 3: aspartate-semialdehyde dehydrogenase (EC 1.2.1.11). Genes: asd (PAGU1579_03110, A0A480B760)
  L-aspartate 4-semialdehyde + phosphate + NADP(+) = 4-phospho-L-aspartate + NADPH + H(+) [RHEA:24284]
Step 3 of 3: homoserine dehydrogenase (EC 1.1.1.3). Genes: PAGU1579_15460 (A0A480BC75)
  L-homoserine + NADP(+) = L-aspartate 4-semialdehyde + NADPH + H(+) [RHEA:15761]

Sub-pathway: L-methionine from L-homocysteine (MetH route)
Step 1 of 1: methionine synthase (EC 2.1.1.13). Genes: metH (PAGU1579_18100, A0A480B9B3)
  (6S)-5-methyl-5,6,7,8-tetrahydrofolate + L-homocysteine = (6S)-5,6,7,8-tetrahydrofolate + L-methionine [RHEA:11172]

Sub-pathway: O-acetyl-L-homoserine from L-homoserine
Step 1 of 1: homoserine O-acetyltransferase (EC 2.3.1.31). Genes: metA (PAGU1579_17690, A0A480B9P6)
  L-homoserine + acetyl-CoA = O-acetyl-L-homoserine + CoA [RHEA:13701]
